Organism: Scyliorhinus torazame. Proteins placed by automatic annotation (unreviewed entries).

Sub-pathway: N-acetylputrescine from putrescine
Step 1 of 1: diamine N-acetyltransferase (EC 2.3.1.57). Genes: scyTo_0020273 (A0A401PP17)
  an alkane-alpha,omega-diamine + acetyl-CoA = an N-acetylalkane-alpha,omega-diamine + CoA + H(+) [RHEA:11116]
  spermidine + acetyl-CoA = N(1)-acetylspermidine + CoA + H(+) [RHEA:28150]
  spermine + acetyl-CoA = N(1)-acetylspermine + CoA + H(+) [RHEA:33099]

Not placed at a step:
Other members. Genes: scyTo_0001339 (A0A401PC17)

Pathway: putrescine degradation (amine and polyamine degradation) in Scyliorhinus torazame.
